Selenocysteinyl-tRNA(Sec) biosynthesis in Salinicoccus hispanicus

Class: Aminoacyl-tRNA biosynthesis. Proteins placed by automatic annotation (unreviewed entries).

Sub-pathway: L-seryl-tRNA(Sec) from L-serine and tRNA(Sec)
Step 1 of 1: serine--tRNA ligase (EC 6.1.1.11). Genes: serS (GQ671_10060, A0A6N8U2N6)
  tRNA(Ser) + L-serine + ATP = L-seryl-tRNA(Ser) + AMP + diphosphate + H(+) [RHEA:12292]
  tRNA(Sec) + L-serine + ATP = L-seryl-tRNA(Sec) + AMP + diphosphate + H(+) [RHEA:42580]
